Otulin
Organism: Mus musculus (translated from human by orthology)
Identifier: Q3UCV8
Protein name: Ubiquitin thioesterase otulin

Regulation collected from pathway and interaction resources:
- Abl1 (Tyrosine-protein kinase ABL1) acts on Otulin [PhosphoSite, Sparser; PMID 24726323, 24726327, 32770022]
- Ar (Androgen receptor) regulates transcription of Otulin [HTRIdb; PMID 20610535]
- Foxp3 (Forkhead box protein P3) regulates transcription of Otulin [HTRIdb; PMID 20554955]
- Phosphorylation at Tyr56 by Abl1 [PhosphoSite, Sparser; PMID 32770022]
- Binding partners, no direction known: Dazap2 [HuRI, IntAct; PMID 25416956, 32296183]; Dvl2 [HPRD, SPIKE; PMID 16189514, 17145710]; Rnf31 [BioGRID, ELM, HINT, InnateDB, LMPID, Lit-BM-17; PMID 34545182, 24726323, 24726327, 27591049, 28244869, 24461064, 23708998, 26670046, 28189684]